IMP biosynthesis via salvage pathway in Aspergillus calidoustus

Class: Purine metabolism. Proteins placed by automatic annotation (unreviewed entries).

Other members. Genes: ASPCAL14198 (A0A0U5GH29)
